Organism: Rhizobium rhizogenes K84. Proteins placed by automatic annotation (unreviewed entries).

Sub-pathway: (R)-lactate from methylglyoxal
Step 2 of 2: hydroxyacylglutathione hydrolase (EC 3.1.2.6). Genes: gloB (Arad_4219, B9JBS3)
  an S-(2-hydroxyacyl)glutathione + H2O = a 2-hydroxy carboxylate + glutathione + H(+) [RHEA:21864]

Pathway: methylglyoxal degradation (secondary metabolite metabolism) in Rhizobium rhizogenes K84.
